Organism: Pseudooceanicola atlanticus. Proteins placed by automatic annotation (unreviewed entries).

Sub-pathway: lipid IV(A) from (3R)-3-hydroxytetradecanoyl-[acyl-carrier-protein] and UDP-N-acetyl-alpha-D-glucosamine
Step 1 of 6: acyl-[acyl-carrier-protein]--UDP-N-acetylglucosamine O-acyltransferase (EC 2.3.1.129). Genes: lpxA (ATO9_21710, A0A0A0E6Z9)
  a (3R)-hydroxyacyl-[ACP] + UDP-N-acetyl-alpha-D-glucosamine = a UDP-3-O-[(3R)-3-hydroxyacyl]-N-acetyl-alpha-D-glucosamine + holo-[ACP] [RHEA:67812]
Step 2 of 6: UDP-3-O-acyl-N-acetylglucosamine deacetylase (EC 3.5.1.108). Genes: lpxC (ATO9_13345, A0A0A0EE60)
  a UDP-3-O-[(3R)-3-hydroxyacyl]-N-acetyl-alpha-D-glucosamine + H2O = a UDP-3-O-[(3R)-3-hydroxyacyl]-alpha-D-glucosamine + acetate [RHEA:67816]
Step 6 of 6: tetraacyldisaccharide 4'-kinase (EC 2.7.1.130). Genes: lpxK (ATO9_00605, A0A0A0EIT3)
  a lipid A disaccharide + ATP = a lipid IVA + ADP + H(+) [RHEA:67840]

Pathway: lipid IV(A) biosynthesis (glycolipid biosynthesis) in Pseudooceanicola atlanticus.
